Organism: Flavobacterium branchiophilum FL-15. Proteins placed by automatic annotation (unreviewed entries).

Sub-pathway: UMP from uridine
Step 1 of 1: uridine/cytidine kinase (EC 2.7.1.48). Genes: udk (FBFL15_0762, G2Z6M8)
  cytidine + ATP = CMP + ADP + H(+) [RHEA:24674]
  uridine + ATP = UMP + ADP + H(+) [RHEA:16825]

Pathway: UMP biosynthesis via salvage pathway (pyrimidine metabolism) in Flavobacterium branchiophilum FL-15.
